5-methoxycarbonylmethyl-2-thiouridine-tRNA biosynthesis in Moina brachiata

Class: tRNA modification. Proteins placed by automatic annotation (unreviewed entries).

Member: tRNA carboxymethyluridine synthase (EC 2.3.1.311). Genes: EOG090X02DF (A0A4Y7NI40)
  uridine(34) in tRNA + acetyl-CoA + S-adenosyl-L-methionine + H2O = 5-(carboxymethyl)uridine(34) in tRNA + 5'-deoxyadenosine + L-methionine + CoA + 2 H(+) [RHEA:61020]
